RNA biosynthesis > RNA polymerase II-dependent transcription > transcription co-activation > MEDIATOR complex > head module > component MED17
Musa acuminata, MapMan bin assignment (PLAZA 5.0)

Identifier: 15.3.4.4.1.4
Parent bin: RNA biosynthesis > RNA polymerase II-dependent transcription > transcription co-activation > MEDIATOR complex > head module

Genes assigned to this bin (1):
- Ma02_g10130
